Pathway: Galactose metabolism - Gelria sp. Kuro-4
KEGG pathway gek00052
Organism: Gelria sp. Kuro-4 (Prokaryotes > Bacteria > Clostridia > Gelria)
Derived from the reference map by orthology, which does not show that the pathway is active here.
Only part of this genome's gene assignments is listed here.
Class: Metabolism > Carbohydrate metabolism

## Reactions
- UDP-alpha-D-galactose <=> UDP-glucose. UDP-glucose <=> UDP-alpha-D-galactose (R00291, EC 5.1.3.2). Catalysed by UDP-glucose 4-epimerase: kuro4_27610.
- 2-Dehydro-3-deoxy-D-galactonate => 2-Dehydro-3-deoxy-6-phospho-D-galactonate. ATP + 2-Dehydro-3-deoxy-D-galactonate <=> ADP + 2-Dehydro-3-deoxy-6-phospho-D-galactonate (R03387, EC 2.7.1.58). Catalysed by 2-dehydro-3-deoxygalactonokinase: kuro4_13810.
- D-Tagatose 6-phosphate <=> D-Tagatose 1,6-bisphosphate. D-Tagatose 6-phosphate + ATP <=> D-Tagatose 1,6-bisphosphate + ADP (R03236, EC 2.7.1.11, 2.7.1.144). Catalysed by 6-phosphofructokinase 1: pfkA_1 (kuro4_09120), pfkA_2 (kuro4_26940); tagatose 6-phosphate kinase: kuro4_16090; ATP-dependent phosphofructokinase / diphosphate-dependent phosphofructokinase: pfkA_3 (kuro4_28150).
- D-Tagatose 1,6-bisphosphate <=> Glycerone phosphate + D-Glyceraldehyde 3-phosphate (R01069, EC 4.1.2.40). Catalysed by tagatose 1,6-diphosphate aldolase GatY/KbaY: kuro4_16100, kuro4_27370.
- D-Tagatose 6-phosphate <=> D-Tagatose 1,6-bisphosphate. CTP + D-Tagatose 6-phosphate <=> CDP + D-Tagatose 1,6-bisphosphate (R03237, EC 2.7.1.11). Catalysed by 6-phosphofructokinase 1: pfkA_1, pfkA_2.
- D-Tagatose 6-phosphate <=> D-Tagatose 1,6-bisphosphate. UTP + D-Tagatose 6-phosphate <=> UDP + D-Tagatose 1,6-bisphosphate (R03238, EC 2.7.1.11). Catalysed by 6-phosphofructokinase 1: pfkA_1, pfkA_2.
- D-Tagatose 6-phosphate <=> D-Tagatose 1,6-bisphosphate. ITP + D-Tagatose 6-phosphate <=> IDP + D-Tagatose 1,6-bisphosphate (R03239, EC 2.7.1.11). Catalysed by 6-phosphofructokinase 1: pfkA_1, pfkA_2.
- alpha-D-Glucose <=> alpha-D-Glucose 6-phosphate. ATP + alpha-D-Glucose <=> ADP + alpha-D-Glucose 6-phosphate (R01786, EC 2.7.1.2). Catalysed by glucokinase: kuro4_26980.
- D-Glucose 1-phosphate <=> UDP-glucose. UTP + D-Glucose 1-phosphate <=> Diphosphate + UDP-glucose (R00289, EC 2.7.7.9). Catalysed by UTP--glucose-1-phosphate uridylyltransferase: kuro4_07820.
- D-Glucose 1-phosphate <=> alpha-D-Glucose 6-phosphate (R00959, EC 5.4.2.2). Catalysed by phosphomannomutase / phosphoglucomutase: kuro4_07800.
